Carbohydrate-active enzymes of one genome, by CAZy family (locus or protein name [GenBank protein]).
Glycoside Hydrolases (GH) in 88 proteins; GlycosylTransferases (GT) in 52 proteins; Polysaccharide Lyases (PL) in 4 proteins; Carbohydrate Esterases (CE) in 7 proteins; Carbohydrate-Binding Modules (CBM) in 16 proteins

GH2 (3): Q7W82_17170 [XCI79977.1]; Q7W82_08985 (GalA) [XCI82259.1]; Q7W82_19395 (GalA) [XCI80388.1]
GH3 (8): Q7W82_09110 (NagZ) [XCI82282.1]; Q7W82_12210 [XCI79054.1]; Q7W82_00610 [XCI80704.1]; Q7W82_00515 [XCI82530.1]; Q7W82_08405 [XCI82149.1]; Q7W82_17175 [XCI79978.1]; Q7W82_00540 [XCI80693.1]; Q7W82_15040 [XCI79586.1]
GH4 (1): Q7W82_17200 [XCI79983.1]
GH5 (5): Q7W82_02290 [XCI81014.1]; Q7W82_02285 [XCI81013.1]; Q7W82_02295 [XCI81015.1]; Q7W82_04485 [XCI81424.1]; Q7W82_01190 [XCI80810.1]
GH5+CBM2 (2): Q7W82_05150 [XCI81548.1]; Q7W82_05145 [XCI81547.1]
GH8 (1): Q7W82_06290 (BcsZ) [XCI81768.1]
GH9 (1): Q7W82_10290 [XCI82505.1]
GH12 (1): Q7W82_19185 [XCI80349.1]
GH13 (6): Q7W82_19870 (TreY) [XCI82714.1]; Q7W82_15430 [XCI79659.1]; Q7W82_15405 [XCI82666.1]; Q7W82_06580 [XCI82588.1]; Q7W82_20185 (TreS) [XCI80535.1]; Q7W82_19090 [XCI80331.1]
GH15 (3): Q7W82_17830 [XCI80098.1]; Q7W82_14765 [XCI79532.1]; Q7W82_03895 [XCI81314.1]
GH18 (2): Q7W82_17160 [XCI79975.1]; Q7W82_16940 [XCI82681.1]
GH19 (1): Q7W82_02195 [XCI80995.1]
GH20+CBM6 (1): Q7W82_17165 [XCI79976.1]
GH23 (3): Q7W82_19335 [XCI80377.1]; Q7W82_15645 [XCI79696.1]; Q7W82_05115 [XCI81541.1]
GH23+CBM50 (2): Q7W82_09805 [XCI82414.1]; Q7W82_07925 [XCI82061.1]
GH28 (1): Q7W82_19595 [XCI80427.1]
GH29 (2): Q7W82_17295 [XCI80000.1]; Q7W82_17155 [XCI79974.1]
GH30 (1): Q7W82_05025 [XCI81524.1]
GH31 (1): Q7W82_12145 [XCI79045.1]
GH33 (1): Q7W82_17300 [XCI80001.1]
GH35 (3): Q7W82_17215 [XCI79986.1]; Q7W82_17185 [XCI79980.1]; Q7W82_12140 [XCI79044.1]
GH37 (1): Q7W82_05120 (TreA) [XCI81542.1]
GH42 (1): Q7W82_05030 [XCI81525.1]
GH43 (3): Q7W82_00505 [XCI82529.1]; Q7W82_02180 [XCI80992.1]; Q7W82_10195 [XCI82488.1]
GH43+CBM91 (1): Q7W82_00520 [XCI80689.1]
GH51 (1): Q7W82_08890 [XCI82240.1]
GH53 (2): Q7W82_08990 [XCI82260.1]; Q7W82_19515 [XCI80411.1]
GH67 (1): Q7W82_00530 [XCI80691.1]
GH73 (1): Q7W82_13000 (FlgJ) [XCI79202.1]
GH77 (1): Q7W82_19865 (MalQ) [XCI80479.1]
GH84 (1): Q7W82_04770 [XCI81478.1]
GH89 (1): Q7W82_19390 [XCI80387.1]
GH92 (4): Q7W82_20120 [XCI80525.1]; Q7W82_20195 [XCI80537.1]; Q7W82_20110 [XCI80523.1]; Q7W82_17210 [XCI79985.1]
GH103 (2): Q7W82_19570 (MltB) [XCI80422.1]; Q7W82_02360 [XCI81023.1]
GH108 (2): Q7W82_09235 [XCI82306.1]; Q7W82_14410 [XCI79463.1]
GH113 (1): Q7W82_06260 [XCI82583.1]
GH121 (1): Q7W82_10190 (fragment) [XCI82617.1]
GH125 (1): Q7W82_17205 [XCI79984.1]
GH127 (1): Q7W82_10590 [XCI78758.1]
GH144 (1): Q7W82_11270 [XCI78883.1]
GH146 (1): Q7W82_10205 [XCI82489.1]
GH186 (1): Q7W82_03150 [XCI81177.1]
GHnc (3): Q7W82_00470 [XCI80682.1]; Q7W82_08120 (MltG) [XCI82096.1]; Q7W82_19565 [XCI80421.1]
GHnc+GH13 (1): Q7W82_20190 (fragment) [XCI80536.1]
GT2 (14): Q7W82_05320 [XCI81581.1]; Q7W82_17415 [XCI80020.1]; Q7W82_03850 [XCI81306.1]; Q7W82_19825 (MdoH) [XCI80471.1]; Q7W82_06240 [XCI81760.1]; Q7W82_03625 [XCI81264.1]; Q7W82_08065 [XCI82085.1]; Q7W82_17000 [XCI79947.1]; Q7W82_20255 [XCI80549.1]; Q7W82_13300 [XCI79260.1]; Q7W82_05970 [XCI81708.1]; Q7W82_06250 [XCI82582.1]; Q7W82_06280 (BcsA) [XCI81766.1]; Q7W82_17940 [XCI80117.1]
GT2+GT2+GT4 (1): Q7W82_12890 [XCI82647.1]
GT2+GT4+GT4 (1): Q7W82_05955 [XCI81705.1]
GT4 (11): Q7W82_13335 [XCI79267.1]; Q7W82_11465 [XCI78920.1]; Q7W82_05255 [XCI81569.1]; Q7W82_15325 [XCI79642.1]; Q7W82_13340 [XCI79268.1]; Q7W82_18995 [XCI80315.1]; Q7W82_17955 [XCI80120.1]; Q7W82_18125 [XCI80149.1]; Q7W82_05260 [XCI81570.1]; Q7W82_05225 [XCI81563.1]; Q7W82_07805 [XCI82045.1]
GT5 (1): Q7W82_19850 (GlgA) [XCI80476.1]
GT9 (1): Q7W82_07970 [XCI82600.1]
GT19 (1): Q7W82_16350 (LpxB) [XCI79826.1]
GT20 (1): Q7W82_17835 (OtsA) [XCI80099.1]
GT26 (2): Q7W82_15300 [XCI79637.1]; Q7W82_05230 [XCI81564.1]
GT28 (1): Q7W82_06500 (MurG) [XCI81805.1]
GT30 (1): Q7W82_18980 (WaaA) [XCI80312.1]
GT41 (1): Q7W82_07255 [XCI81944.1]
GT51 (4): Q7W82_08295 (PbpC) [XCI82128.1]; Q7W82_17005 (MtgA) [XCI82684.1]; Q7W82_18565 [XCI80234.1]; Q7W82_17410 (MrcB) [XCI80019.1]
GT70 (1): Q7W82_15310 (fragment) [XCI79639.1]
GT94 (1): Q7W82_15320 [XCI79641.1]
GT119 (2): Q7W82_19605 (RodA) [XCI80429.1]; Q7W82_06495 (FtsW) [XCI81804.1]
GT121 (2): Q7W82_20260 [XCI80550.1]; Q7W82_18990 [XCI80314.1]
GTnc (4): Q7W82_20265 [XCI80551.1]; Q7W82_08450 [XCI82157.1]; Q7W82_06215 [XCI81755.1]; Q7W82_05920 [XCI81698.1]
PL1 (2): Q7W82_16690 [XCI79893.1]; Q7W82_06095 [XCI81733.1]
PL4 (1): Q7W82_19180 [XCI80348.1]
PLnc (1): Q7W82_02310 [XCI81018.1]
CE4 (1): Q7W82_18250 (PuuE) [XCI80173.1]
CE8 (1): Q7W82_10950 [XCI78825.1]
CE9 (1): Q7W82_19360 (NagA) [XCI80382.1]
CE11 (1): Q7W82_06530 (LpxC) [XCI81811.1]
CE12 (1): Q7W82_02665 [XCI81083.1]
CE20 (2): Q7W82_12135 [XCI79043.1]; Q7W82_00525 [XCI80690.1]
CBM13+CBM13 (1): Q7W82_10520 [XCI78744.1]
CBM32 (1): Q7W82_03350 [XCI81216.1]
CBM48+GH13 (5): Q7W82_12020 (GlgX) [XCI79024.1]; Q7W82_19860 (TreZ) [XCI80478.1]; Q7W82_20180 (GlgB) [XCI80534.1]; Q7W82_19855 [XCI80477.1]; Q7W82_19880 (GlgX) [XCI80481.1]
CBM50 (3): Q7W82_20290 [XCI80556.1]; Q7W82_11915 [XCI82633.1]; Q7W82_20445 [XCI80587.1]

Name of this entry: Xanthomonas indica PPL560.